Protein modification > targeting peptide maturation > mitochondrion
Miscanthus sinensis, MapMan bin assignment (PLAZA 5.0)

Identifier: 18.11.2
Parent bin: Protein modification > targeting peptide maturation
Child terms with annotated genes: Protein modification > targeting peptide maturation > mitochondrion > IMP inner mitochondrial membrane signal peptidase heterodimer (8); Protein modification > targeting peptide maturation > mitochondrion > MPP mitochondrial signal peptidase heterodimer (10); Protein modification > targeting peptide maturation > mitochondrion > preprotein processing peptidase (ICP55) (4); Protein modification > targeting peptide maturation > mitochondrion > preprotein processing peptidase (ATP23) (2); Protein modification > targeting peptide maturation > mitochondrion > targeting peptid degrading peptidase (PreP) (3)

Protein modification > targeting peptide maturation > mitochondrion > IMP inner mitochondrial membrane signal peptidase heterodimer (8):
- Misin10G006700
- Misin12G009700
- Misin08G109200
- Misin12G009500
- Misin02G475200
- Misin09G186000
- Misin12G244800
- Misin01G482000

Protein modification > targeting peptide maturation > mitochondrion > MPP mitochondrial signal peptidase heterodimer (10):
Misin01G439500, Misin02G429000, Misin05G036700, Misin05G258600, Misin05G383600, Misin06G239900, Misin06G387900, Misin16G205700, Misin17G208200, MisinT525900

Protein modification > targeting peptide maturation > mitochondrion > preprotein processing peptidase (ICP55) (4):
- Misin07G097000
- Misin08G075100
- Misin14G128500
- Misin14G129900

Protein modification > targeting peptide maturation > mitochondrion > preprotein processing peptidase (ATP23) (2):
- Misin12G124100
- Misin11G117500

Protein modification > targeting peptide maturation > mitochondrion > targeting peptid degrading peptidase (PreP) (3):
- Misin07G502500
- Misin07G502600
- Misin08G301100
